EMBL GEMs Streptomyces griseofuscus NRRL B 5429: Cysteine Metabolism
Organism: Streptomyces griseofuscus NRRL B 5429
8 reactions and 18 genes.
The model file names no subsystems; reactions are grouped by the subsystem or pathway that their identifiers have in BiGG, VMH, KEGG or MetaCyc, so a group may be only a fragment of its pathway.

1. Alanyl aminopeptidase (cys-gly) (AMPTASECG), EC 3.4.13.18
   Cys-Gly + H2O => L-Cysteine + Glycine  (cytosol)
   Genes: pepN or HEP81_RS01620 or HEP81_RS27810 or WP_037659176.1

2. Cysteine Desulfhydrase (CYSDS), EC 4.4.1.8
   L-Cysteine + H2O => Hydrogen sulfide + Ammonium + Pyruvate  (cytosol)
   Genes: HEP81_RS03840 or HEP81_RS32355

3. Cysteine synthase (CYSS), EC 2.5.1.65
   O-Acetyl-L-serine + Hydrogen sulfide => Acetate + L-Cysteine + H+  (cytosol)
   Genes: HEP81_RS24395 or HEP81_RS03945 or cds1 or sbnA

4. Sulfate adenyltransferase (SADT2), EC 2.7.7.4
   ATP + GTP + H2O + Sulfate => Adenosine 5'-phosphosulfate + GDP + Phosphate + Diphosphate  (cytosol)
   Genes: tuf or (HEP81_RS09370 and cysD)

5. Adenylyl-sulfate kinase (ADSK), EC 2.7.1.25
   Adenosine 5'-phosphosulfate + ATP => ADP + H+ + 3'-Phosphoadenylyl sulfate  (cytosol)
   Genes: cysC or (HEP81_RS09370 and cysD)

6. Phosphoadenylyl-sulfate reductase (thioredoxin) (PAPSR), EC 1.8.4.8
   3'-Phosphoadenylyl sulfate + Reduced thioredoxin => 2 H+ + Adenosine 3',5'-bisphosphate + Sulfite + Oxidized thioredoxin  (cytosol)
   Genes: HEP81_RS09355 or HEP81_RS12955 or trxA

7. 3',5'-bisphosphate nucleotidase (BPNT), EC 3.1.3.7
   H2O + Adenosine 3',5'-bisphosphate => AMP + Phosphate  (cytosol)

8. Serine O-acetyltransferase (SERAT), EC 2.3.1.30
   Acetyl-CoA + L-Serine <=> O-Acetyl-L-serine + CoA  (cytosol)
   Genes: HEP81_RS29185